Terpenoid backbone biosynthesis in Parabacteroides provencensis
Subsystem of 1944636.3 (emmamglass/ProbioticsAndWomensHealth), a genome-scale metabolic model of Parabacteroides provencensis. It holds 15 reactions and 11 genes.
The model file names no subsystems; reactions are grouped by the subsystem or pathway that their identifiers have in BiGG, VMH, KEGG or MetaCyc, so a group may be only a fragment of its pathway.
Identifiers like pdi:BDI_2574 are KEGG genes, often of other species, which seem to stand in for this genome's matching genes.

reaction | equation | compartment | EC | gene rule | PMID
2-C-methyl-D-erythritol 2,4-cyclodiphosphate synthase | 2-C-methyl-D-erythritol2-4-cyclodiphosphate + CMP → 2-phospho-4--cytidine5-diphospho-2-C-methyl-D-erythritol | cytosol | 4.6.1.12 | pdi:BDI_2574 | -
Cdp-Me Kinase | 4--cytidine5-diphospho-2-C-methyl-D-erythritol + ATP ⇌ ADP + H+ + 2-phospho-4--cytidine5-diphospho-2-C-methyl-D-erythritol | cytosol | 2.7.1.148 | parc:CI960_07525 | -
(E)-4-hydroxy-3-methylbut-2-en-1-yl-diphosphate:oxidized ferredoxin | 2 H+ + 2-C-methyl-D-erythritol2-4-cyclodiphosphate + 2 Reducedferredoxin ⇌ H2O + 1-Hydroxy-2-methyl-2-butenyl 4-diphosphate + 2 Oxidizedferredoxin | cytosol | 1.17.7.1 | pdi:BDI_3173 | -
(E)-4-hydroxy-3-methylbut-2-en-1-yl diphosphate reductase | NADH + 1-Hydroxy-2-methyl-2-butenyl 4-diphosphate + H+ → H2O + NAD + DMAPP | cytosol | 1.17.1.2 | piv:NCTC13079_00754 or pdi:BDI_3740 or sth:STH1670 | -
(2E,6E)-farnesyl diphosphate synthetase | Isopentenyldiphosphate + DMAPP → PPi + H+ + Geranyldiphosphate | cytosol | 2.5.1.1 | parc:CI960_01820 | -
(2E,6E)-farnesyl diphosphate synthase | Geranyldiphosphate + Isopentenyldiphosphate → PPi + H+ + Farnesyldiphosphate | cytosol | 2.5.1.10 | parc:CI960_01820 | -
(2E,6E)-Farnesyl-Diphosphate:Isopentenyl-Diphosphate Farnesyltranstransferase (Adding 5 Isopentenyl Units) | Farnesyldiphosphate + 5 Isopentenyldiphosphate → Farnesylfarnesylgeraniol + 5 PPi + 5 H+ | cytosol | 2.5.1.90 | parc:CI960_21090 | -
Trans,Trans-Farnesyl-Diphosphate:Isopentenyl-Diphosphate Farnesyltranstransferase | Isopentenyldiphosphate + Farnesyldiphosphate → Geranylgeranyl diphosphate + PPi + H+ | cytosol | 2.5.1.29 | parc:CI960_01820 | -
Isopentenylpyrophosphate Isomerase | Isopentenyldiphosphate ⇌ DMAPP | cytosol | 5.3.3.2 | dbr:Deba_2887 | -
(E)-4-hydroxy-3-methylbut-2-en-1-yl diphosphate reductase | NADPH + H+ + 1-Hydroxy-2-methyl-2-butenyl 4-diphosphate → Isopentenyldiphosphate + H2O + NADP | cytosol | 1.17.1.2 | piv:NCTC13079_00754 or pdi:BDI_3740 or sth:STH1670 | -
Di-Trans,Poly-Cis-Decaprenyl-Diphosphate:Isopentenyl-Diphosphate | trans,trans,cis-Geranylgeranyl diphosphate + 7 Isopentenyldiphosphate → 7 PPi + 7 H+ + Bactoprenyl diphosphate | cytosol | 2.5.1.31 | pdi:BDI_3698 | -
Isopentenyl Phosphate Kinase | ATP + H+ + Isopentenyl phosphate ⇌ ADP + Isopentenyldiphosphate | cytosol | 2.7.4.-, 2.7.4.26 | - | -
1-Deoxy-D-xylulose-5-phosphate isomeroreductase | 2-C-methyl-D-erythritol4-phosphate + NADP ⇌ NADPH + H+ + 1-deoxy-D-xylulose5-phosphate | cytosol | 1.1.1.267 | pdi:BDI_0480 | -
ATP:(R)-mevalonate 5-phosphotransferase | Mevalonic acid + ATP ⇌ 5-phosphomevalonate + ADP + H+ | cytosol | 2.7.1.36 | - | -
(R)-Mevalonate:NADP+ oxidoreductase (CoA acylating) | 2 NADP + CoA + Mevalonic acid ⇌ 2 NADPH + 2 H+ + HMG-CoA | cytosol | 1.1.1.34 | - | -